Aminoacyl-tRNA biosynthesis in unclassified Roseburia (metagenomic species pangenome msp_0539)
Subsystem of Gut microbiome atlas model msp_0539, a genome-scale metabolic model of unclassified Roseburia (metagenomic species pangenome msp_0539). It holds 18 reactions.
The model file names no subsystems; reactions are grouped by the subsystem or pathway that their identifiers have in BiGG, VMH, KEGG or MetaCyc, so a group may be only a fragment of its pathway.

1. L-Tyrosine:tRNA(Tyr) ligase (AMP-forming), EC 6.1.1.1
   ATP + H+ + L-Tyrosine + tRNA(Tyr) => PPi + AMP + L-Tyrosyl-tRNA(Tyr)  (cytosol)

2. L-Alanine:tRNA(Ala) ligase (AMP-forming), EC 6.1.1.7
   ATP + L-Alanine + H+ + tRNA(Ala) => PPi + AMP + L-Alanyl-tRNA  (cytosol)

3. L-Arginine:tRNA(Arg) ligase (AMP-forming), EC 6.1.1.19
   ATP + L-Arginine + H+ + tRNA(Arg) => PPi + AMP + L-Arginyl-tRNA  (cytosol)

4. L-Asparagine:tRNA(Asn) ligase (AMP-forming), EC 6.1.1.22
   ATP + H+ + L-Asparagine + tRNA(Asn) => PPi + AMP + Asn-tRNA(Asn)  (cytosol)

5. L-Cysteine:tRNA(Cys) ligase (AMP-forming), EC 6.1.1.16
   ATP + H+ + L-Cysteine + tRNA(Cys) => PPi + AMP + L-Cysteinyl-tRNA(Cys)  (cytosol)

6. L-Glutamine:tRNA(Gln) ligase (AMP-forming), EC 6.1.1.18
   ATP + L-Glutamine + H+ + tRNA(Gln) => PPi + AMP + Gln-tRNA(Gln)  (cytosol)

7. Glycine:tRNA(Gly) ligase (AMP-forming), EC 6.1.1.14
   ATP + Glycine + H+ + tRNA(Gly) => PPi + AMP + Glycyl-tRNA(Gly)  (cytosol)

8. L-Histidine:tRNA(His) ligase (AMP-forming), EC 6.1.1.21
   ATP + H+ + L-Histidine + tRNA(His) => PPi + AMP + L-Histidyl-tRNA(His)  (cytosol)

9. L-Isoleucine:tRNA(Ile) ligase (AMP-forming), EC 6.1.1.5
   ATP + H+ + L-Isoleucine + tRNA(Ile) => PPi + AMP + L-Isoleucyl-tRNA(Ile)  (cytosol)

10. L-Leucine:tRNA(Leu) ligase (AMP-forming), EC 6.1.1.4
   ATP + H+ + L-Leucine + tRNA(Leu) => PPi + AMP + L-Leucyl-tRNA  (cytosol)

11. L-Methionine:tRNAMet ligase (AMP-forming), EC 6.1.1.10
   ATP + L-Methionine + H+ + tRNA(Met) => PPi + AMP + L-Methionyl-tRNA  (cytosol)

12. L-Phenylalanine:tRNA(Ala) ligase (AMP-forming), EC 6.1.1.20
   ATP + L-Phenylalanine + H+ + tRNA(Phe) => PPi + AMP + L-Phenylalanyl-tRNA(Phe)  (cytosol)

13. L-Proline:tRNA(Pro) ligase (AMP-forming), EC 6.1.1.15
   ATP + H+ + L-Proline + tRNA(Pro) => PPi + AMP + L-Prolyl-tRNA(Pro)  (cytosol)

14. L-Serine:tRNA(Ser) ligase (AMP-forming), EC 6.1.1.11
   ATP + L-Serine + tRNA(Ser) => PPi + AMP + L-Seryl-tRNA(Ser)  (cytosol)

15. L-Threonine:tRNA(Thr) ligase (AMP-forming), EC 6.1.1.3
   ATP + L-Threonine + tRNA(Thr) => PPi + AMP + L-Threonyl-tRNA(Thr)  (cytosol)

16. L-Tryptophan -tRNA(Trp) ligase (AMP-forming), EC 6.1.1.2
   ATP + L-Tryptophan + H+ + tRNA(Trp) => PPi + AMP + L-Tryptophanyl-tRNA(Trp)  (cytosol)

17. L-Valine:tRNAVal ligase (AMP-forming), EC 6.1.1.9
   ATP + H+ + L-Valine + tRNA(Val) => PPi + AMP + L-Valyl-tRNA(Val)  (cytosol)

18. L-Aspartate:tRNA(Asp) ligase (AMP-forming), EC 6.1.1.12, 6.1.1.23
   ATP + L-Aspartate + H+ + tRNA(Asp) => PPi + AMP + L-Aspartyl-tRNA(Asp)  (cytosol)